# Protein modification > phosphorylation > TKL protein kinase superfamily > protein kinase (LRR-I)

Organism: Aquilegia oxysepala
Source: MapMan bin assignment (PLAZA 5.0)

Genes assigned to this bin (6):
Aqoxy2G01880, Aqoxy2G03877, Aqoxy3G00561, Aqoxy4G01919, Aqoxy4G03178, Aqoxy5G03595

Identifier: 18.4.1.1
Parent bin: Protein modification > phosphorylation > TKL protein kinase superfamily
